Pathway: Basal transcription factors - Haloarcula marismortui ATCC 33800
KEGG pathway hsin03022
Organism: Haloarcula marismortui ATCC 33800 (Prokaryotes > Archaea > Methanobacteriota > Haloarcula)
Genes are placed on KEGG's reference pathway by orthology. The organism may not use every step.
Class: Genetic Information Processing > Transcription

## Genes
* KDQ40_09620: transcription initiation factor IIB [K03124]
* KDQ40_13420: transcription initiation factor IIB family protein [K03124]
* KDQ40_17585: transcription initiation factor IIB family protein [K03124]
* KDQ40_22260: hypothetical protein [K03124]
* KDQ40_22735: transcription initiation factor IIB family protein [K03124]
* KDQ40_00630: transcription initiation factor IIB 2 [K03124]
* KDQ40_01470: transcription initiation factor IIB [K03124]
* KDQ40_03745: transcription initiation factor IIB [K03124]
* KDQ40_04790: transcription initiation factor IIB [K03124]
* KDQ40_06800: TATA-box-binding protein [K03120]
* tfe (KDQ40_05970): transcription factor E [K03136]
* KDQ40_08870: DEAD/DEAH box helicase family protein [K10843; EC 5.6.2.4]
* KDQ40_06805: ATP-dependent DNA helicase [K10844; EC 5.6.2.3]
* KDQ40_13640: ATP-dependent DNA helicase [K10844; EC 5.6.2.3]
